Organism: Shewanella mangrovi. Proteins placed by automatic annotation (unreviewed entries).

Member: cysteine desulfurase (EC 2.8.1.7). Genes: iscS (HR45_12005, A0A094JB33)
  (sulfur carrier)-H + L-cysteine = (sulfur carrier)-SH + L-alanine [RHEA:43892]

Pathway: iron-sulfur cluster biosynthesis (cofactor biosynthesis) in Shewanella mangrovi.
